Type V secretion system in Alteromonas macleodii ATCC 27126

Genome GCF_000172635.2 (Gammaproteobacteria); 1 of 4 orthologous groups present.

- TamB, Autotransporter translocation and assembly protein TamB (COG2911): MASE_RS19500 (WP_014951410.1, 1290 aa)
Not found in this genome: FhaC (COG2831), Hia (COG5295), EstA (COG5571)
